Lipopolysaccharide biosynthesis in Candidatus Pantoea soli

Class: Bacterial outer membrane biogenesis. Proteins placed by automatic annotation (unreviewed entries).

Member: 3-deoxy-manno-octulosonate-8-phosphatase (EC 3.1.3.45). Genes: kdsC (D8B20_01990, A0A518X982)
  3-deoxy-alpha-D-manno-2-octulosonate-8-phosphate + H2O = 3-deoxy-alpha-D-manno-oct-2-ulosonate + phosphate [RHEA:11500]
Member: 3-deoxy-8-phosphooctulonate synthase (EC 2.5.1.55). Genes: kdsA (D8B20_10010, A0A518XDC8)
  D-arabinose 5-phosphate + phosphoenolpyruvate + H2O = 3-deoxy-alpha-D-manno-2-octulosonate-8-phosphate + phosphate [RHEA:14053]
Member: UDP-glucuronic acid oxidase (UDP-4-keto-hexauronic acid decarboxylating) (EC 1.1.1.305); UDP-4-amino-4-deoxy-L-arabinose formyltransferase (EC 2.1.2.13). Genes: arnA (D8B20_20975, A0A518XJM6)
  UDP-alpha-D-glucuronate + NAD(+) = UDP-beta-L-threo-pentopyranos-4-ulose + CO2 + NADH [RHEA:24702]
  UDP-4-amino-4-deoxy-beta-L-arabinose + (6R)-10-formyltetrahydrofolate = UDP-4-deoxy-4-formamido-beta-L-arabinose + (6S)-5,6,7,8-tetrahydrofolate + H(+) [RHEA:24706]
Member: UDP-4-amino-4-deoxy-L-arabinose formyltransferase (EC 2.1.2.13); UDP-glucuronic acid oxidase (UDP-4-keto-hexauronic acid decarboxylating) (EC 1.1.1.305). Genes: arnA (D8B20_18360, A0A518XI68)
  UDP-4-amino-4-deoxy-beta-L-arabinose + (6R)-10-formyltetrahydrofolate = UDP-4-deoxy-4-formamido-beta-L-arabinose + (6S)-5,6,7,8-tetrahydrofolate + H(+) [RHEA:24706]
  UDP-alpha-D-glucuronate + NAD(+) = UDP-beta-L-threo-pentopyranos-4-ulose + CO2 + NADH [RHEA:24702]
Member: UDP-4-amino-4-deoxy-L-arabinose aminotransferase (EC 2.6.1.87). Genes: arnB (D8B20_18350, A0A518XI77), arnB (D8B20_20985, A0A518XJU9)
  UDP-4-amino-4-deoxy-beta-L-arabinose + 2-oxoglutarate = UDP-beta-L-threo-pentopyranos-4-ulose + L-glutamate [RHEA:24710]
Member: undecaprenyl-phosphate 4-deoxy-4-formamido-L-arabinose transferase (EC 2.4.2.53). Genes: arnC (D8B20_18355, A0A518XI75), arnC (D8B20_20980, A0A518XJP4)
  UDP-4-deoxy-4-formamido-beta-L-arabinose + di-trans,octa-cis-undecaprenyl phosphate = 4-deoxy-4-formamido-alpha-L-arabinopyranosyl di-trans,octa-cis-undecaprenyl phosphate + UDP [RHEA:27722]
Member: 4-deoxy-4-formamido-L-arabinose-phosphoundecaprenol deformylase (EC 3.5.1.n3). Genes: arnD (D8B20_18365, A0A518XI73), arnD (D8B20_20970, A0A518XJM7)
  4-deoxy-4-formamido-alpha-L-arabinopyranosyl di-trans,octa-cis-undecaprenyl phosphate + H2O = 4-amino-4-deoxy-alpha-L-arabinopyranosyl di-trans,octa-cis-undecaprenyl phosphate + formate [RHEA:27734]
Member: Kdo2-lipid IVA acyltransferase (EC 2.3.1.241). Genes: lpxL (D8B20_06750, A0A518XBP7), lpxL (D8B20_20900, A0A518XJL4)
  an alpha-Kdo-(2->4)-alpha-Kdo-(2->6)-lipid IVA + a fatty acyl-[ACP] = an alpha-Kdo-(2->4)-alpha-Kdo-(2->6)-(acyl)-lipid IVA + holo-[ACP] [RHEA:69396]
Member: acyl-Kdo2-lipid IVA acyltransferase (EC 2.3.1.243). Genes: msbB (D8B20_09795, A0A518XDC4)
  an alpha-Kdo-(2->4)-alpha-Kdo-(2->6)-(acyl)-lipid IVA + a fatty acyl-[ACP] = an alpha-Kdo-(2->4)-alpha-Kdo-(2->6)-lipid A + holo-[ACP] [RHEA:69400]
Member: Kdo2-lipid IVA palmitoleoyltransferase (EC 2.3.1.242). Genes: lpxP (D8B20_17085, A0A518XH16)
  an alpha-Kdo-(2->4)-alpha-Kdo-(2->6)-lipid IVA + a fatty acyl-[ACP] = an acyl-alpha-Kdo-(2->4)-alpha-Kdo-(2->6)-lipid IVA + holo-[ACP] [RHEA:74287]
Member: Kdo2-lipid A phosphotransferase (EC 2.7.4.29). Genes: lpxT (D8B20_11415, A0A518XE63)
  an alpha-Kdo-(2->4)-alpha-Kdo-(2->6)-lipid A + di-trans,octa-cis-undecaprenyl diphosphate = an alpha-D-Kdo-(2->4)-alpha-D-Kdo-(2->6)-lipid A 1-diphosphate + di-trans,octa-cis-undecaprenyl phosphate [RHEA:74291]
Other members. Genes: arnF (D8B20_18380, A0A518XI81), arnE (D8B20_18375, A0A518XIG5), arnF (D8B20_20955, A0A518XJN2)
